Pathway: Butanoate metabolism - Glutamicibacter protophormiae
KEGG pathway gpr00650
Organism: Glutamicibacter protophormiae (Prokaryotes > Bacteria > Actinomycetota > Glutamicibacter)
Derived from the reference map by orthology, which does not show that the pathway is active here.
Only part of this genome's gene assignments is listed here.
Class: Metabolism > Carbohydrate metabolism

[GABA (gamma-Aminobutyrate) shunt (module M00027, partly present)]
Step 1: L-Glutamate => 4-Aminobutanoate. Reaction R00261.
Step 2: 4-Aminobutanoate <=> Succinate semialdehyde. 4-Aminobutanoate + 2-Oxoglutarate <=> Succinate semialdehyde + L-Glutamate (R01648, EC 2.6.1.19). Catalysed by 4-aminobutyrate aminotransferase / (S)-3-amino-2-methylpropionate transaminase / 5-aminovalerate transaminase: JQN66_03195, gabT (JQN66_12355).
Step 3: Succinate semialdehyde => Succinate. Succinate semialdehyde + NAD+ + H2O <=> Succinate + NADH + H+ (R00713, EC 1.2.1.16). Catalysed by succinate-semialdehyde dehydrogenase / glutarate-semialdehyde dehydrogenase: JQN66_04115, JQN66_13585, JQN66_15605, JQN66_17530. Alternatively: Succinate semialdehyde + NADP+ + H2O <=> Succinate + NADPH + H+ (R00714, EC 1.2.1.16, 1.2.1.79). Catalysed by succinate-semialdehyde dehydrogenase / glutarate-semialdehyde dehydrogenase: JQN66_04115, JQN66_13585, JQN66_15605, JQN66_17530.

[Further reactions]
- Acetyl-CoA <=> Acetoacetyl-CoA. 2 Acetyl-CoA <=> CoA + Acetoacetyl-CoA (R00238, EC 2.3.1.9). Catalysed by acetyl-CoA C-acetyltransferase: JQN66_07705, JQN66_08270, JQN66_09815, JQN66_14610, JQN66_16785, JQN66_16855, JQN66_17580.
- Acetoacetate <=> Acetoacetyl-CoA. Succinyl-CoA + Acetoacetate <=> Succinate + Acetoacetyl-CoA (R00410, EC 2.8.3.5). Catalysed by 3-oxoacid CoA-transferase subunit A: JQN66_14600; 3-oxoacid CoA-transferase subunit B: JQN66_14605.
- Acetoacetate => Acetoacetyl-CoA. ATP + Acetoacetate + CoA <=> AMP + Diphosphate + Acetoacetyl-CoA (R01357, EC 6.2.1.16). Catalysed by acetoacetyl-CoA synthetase: JQN66_17495.
- Succinate <=> Fumarate. Quinone + Succinate <=> Hydroquinone + Fumarate (R02164, EC 1.3.5.1). Catalysed by succinate dehydrogenase flavoprotein subunit: JQN66_03810, JQN66_09345; succinate dehydrogenase iron-sulfur subunit: JQN66_03805; succinate dehydrogenase cytochrome b subunit: sdhC (JQN66_03820).
- (R)-Malate <=> Pyruvate. (R)-Malate + NAD+ <=> Pyruvate + CO2 + NADH + H+ (R00215, EC 1.1.1.83). Catalysed by tartrate dehydrogenase/decarboxylase / D-malate dehydrogenase: JQN66_03790.
- Pyruvate => (S)-2-Acetolactate. (S)-2-Acetolactate + CO2 <=> 2 Pyruvate (R00226, EC 2.2.1.6). Catalysed by acetolactate synthase I/II/III large subunit: JQN66_01235, JQN66_03205, JQN66_07105; acetolactate synthase I/III small subunit: ilvN (JQN66_07110).
- Butanal => Butanoyl-CoA. Butanal + CoA + NAD+ <=> Butanoyl-CoA + NADH + H+ (R01172, EC 1.2.1.10). Catalysed by acetaldehyde dehydrogenase: JQN66_16630.
- Crotonoyl-CoA <=> (S)-3-Hydroxybutanoyl-CoA. (S)-3-Hydroxybutanoyl-CoA <=> Crotonoyl-CoA + H2O (R03026, EC 4.2.1.150). Catalysed by short-chain-enoyl-CoA hydratase: JQN66_00210, JQN66_12580.
- (S)-3-Hydroxybutanoyl-CoA <=> Acetoacetyl-CoA. (S)-3-Hydroxybutanoyl-CoA + NADP+ <=> Acetoacetyl-CoA + NADPH + H+ (R01976, EC 1.1.1.157). Catalysed by 3-hydroxybutyryl-CoA dehydrogenase: JQN66_03255, JQN66_09315, JQN66_12575.
- 2-Hydroxyglutarate <=> 2-Hydroxyglutaryl-CoA. Acetyl-CoA + 2-Hydroxyglutarate <=> Acetate + 2-Hydroxyglutaryl-CoA (R04000, EC 2.8.3.12). Catalysed by glutaconate CoA-transferase, subunit A: JQN66_16690.
- Succinyl-CoA <=> Succinate. Succinyl-CoA + Acetate <=> Acetyl-CoA + Succinate (R10343, EC 2.8.3.18). Catalysed by succinyl-CoA:acetate CoA-transferase: JQN66_17370.
